MapMan bin: protein > synthesis > ribosomal protein > eukaryotic > 60S subunit > L3
Species: Physcomitrium patens
Database: MapMan bin assignment (MapMan 3, cosmoss V1.6)
Identifier: 29.2.1.2.2.3
Parent bin: protein > synthesis > ribosomal protein > eukaryotic > 60S subunit

Genes assigned to this bin (6):
Pp1s154_131V6.1, Pp1s154_134V6.1, Pp1s330_36V6.1, Pp1s330_36V6.2, Pp1s330_36V6.3, Pp1s77_207V6.1
